Protein lipoylation via endogenous pathway in Verticiella sediminum

Class: Protein modification. Proteins placed by automatic annotation (unreviewed entries).

Sub-pathway: protein N(6)-(lipoyl)lysine from octanoyl-[acyl-carrier-protein]
Step 1 of 2: lipoyl(octanoyl) transferase (EC 2.3.1.181). Genes: lipB (FOZ76_11410, A0A556AQ85)
  octanoyl-[ACP] + L-lysyl-[protein] = N(6)-octanoyl-L-lysyl-[protein] + holo-[ACP] + H(+) [RHEA:17665]
Step 2 of 2: lipoyl synthase (EC 2.8.1.8). Genes: lipA (FOZ76_11470, A0A556AQ94)
  [[Fe-S] cluster scaffold protein carrying a second [4Fe-4S](2+) cluster] + N(6)-octanoyl-L-lysyl-[protein] + 2 oxidized [2Fe-2S]-[ferredoxin] + 2 S-adenosyl-L-methionine + 4 H(+) = [[Fe-S] cluster scaffold protein] + N(6)-[(R)-dihydrolipoyl]-L-lysyl-[protein] + 4 Fe(3+) + 2 hydrogen sulfide + 2 5'-deoxyadenosine + 2 L-methionine + 2 reduced [2Fe-2S]-[ferredoxin] [RHEA:16585]
